Biotin biosynthesis in Mycobacterium vicinigordonae

Class: Cofactor biosynthesis. Proteins placed by automatic annotation (unreviewed entries).

Sub-pathway: 7,8-diaminononanoate from 8-amino-7-oxononanoate (SAM route)
Step 1 of 1: adenosylmethionine--8-amino-7-oxononanoate transaminase (EC 2.6.1.62). Genes: bioA (H0P51_12860, A0A7D6I4D5)
  (8S)-8-amino-7-oxononanoate + S-adenosyl-L-methionine = S-adenosyl-4-methylsulfanyl-2-oxobutanoate + (7R,8S)-7,8-diammoniononanoate [RHEA:16861]

Sub-pathway: biotin from 7,8-diaminononanoate
Step 1 of 2: dethiobiotin synthase (EC 6.3.3.3). Genes: bioD (H0P51_12870, A0A7D6IAA5)
  (7R,8S)-7,8-diammoniononanoate + CO2 + ATP = (4R,5S)-dethiobiotin + ADP + phosphate + 3 H(+) [RHEA:15805]
Step 2 of 2: biotin synthase (EC 2.8.1.6). Genes: bioB (H0P51_12920, A0A7D6E8I5)
  (4R,5S)-dethiobiotin + (sulfur carrier)-SH + 2 reduced [2Fe-2S]-[ferredoxin] + 2 S-adenosyl-L-methionine = (sulfur carrier)-H + biotin + 2 5'-deoxyadenosine + 2 L-methionine + 2 oxidized [2Fe-2S]-[ferredoxin] [RHEA:22060]
